A KEGG organism pathway
Organism: Nakamurella antarctica (Prokaryotes > Bacteria > Actinomycetota > Nakamurella)
The steps and any description are KEGG's general ones. This genome's genes are matched to them by orthology.
Only part of this genome's gene assignments is listed here.

Reactions:
- L-Tyrosine <=> 3-(4-Hydroxyphenyl)pyruvate. L-Tyrosine + 2-Oxoglutarate <=> 3-(4-Hydroxyphenyl)pyruvate + L-Glutamate (R00734, EC 2.6.1.9). Catalysed by histidinol-phosphate aminotransferase: hisC (EH165_01710), EH165_06235.
- 3,4-Dihydroxy-L-phenylalanine => Dopamine. 3,4-Dihydroxy-L-phenylalanine <=> Dopamine + CO2 (R02080, EC 4.1.1.28). Catalysed by aromatic-L-amino-acid/L-tryptophan decarboxylase: EH165_06695.
- L-Tyrosine => Tyramine. L-Tyrosine <=> Tyramine + CO2 (R00736, EC 4.1.1.28). Catalysed by aromatic-L-amino-acid/L-tryptophan decarboxylase: EH165_06695.
- Succinate semialdehyde => Succinate. Succinate semialdehyde + NAD+ + H2O <=> Succinate + NADH + H+ (R00713, EC 1.2.1.16). Catalysed by succinate-semialdehyde dehydrogenase / glutarate-semialdehyde dehydrogenase: EH165_02695.
- Succinate semialdehyde => Succinate. Succinate semialdehyde + NADP+ + H2O <=> Succinate + NADPH + H+ (R00714, EC 1.2.1.16, 1.2.1.79). Catalysed by succinate-semialdehyde dehydrogenase / glutarate-semialdehyde dehydrogenase: EH165_02695.
- 3,4-Dihydroxyphenylethyleneglycol <=> 3,4-Dihydroxymandelaldehyde. 3,4-Dihydroxyphenylethyleneglycol + NAD+ <=> 3,4-Dihydroxymandelaldehyde + NADH + H+ (R04880, EC 1.1.1.1). Catalysed by alcohol dehydrogenase, propanol-preferring: EH165_02510.

Name of this pathway: Tyrosine metabolism - Nakamurella antarctica
KEGG pathway nak00350
Class: Metabolism > Amino acid metabolism
